Oxidative phosphorylation in Malassezia sympodialis ATCC 42132

Class: Energy metabolism. Proteins placed by automatic annotation (unreviewed entries).

Member: cytochrome-c oxidase (EC 7.1.1.9). Genes: COX1 (MSYG_4658, M1XFD3)
  4 Fe(II)-[cytochrome c] + O2 + 8 H(+)(in) = 4 Fe(III)-[cytochrome c] + 2 H2O + 4 H(+)(out) [RHEA:11436]
Other members. Genes: MSYG_0566 (A0A1M8A185), MSYG_0574 (A0A1M8A1A1), MSYG_2144 (A0A1M8A5Q7)
